Organism: Pandion haliaetus. Proteins placed by automatic annotation (unreviewed entries).

Member: hyaluronan synthase (EC 2.4.1.212). Genes: Has2 (PANHAL_R07255, A0A7L2WJ21)
  [hyaluronan](n) + UDP-N-acetyl-alpha-D-glucosamine = N-acetyl-beta-D-glucosaminyl-(1->4)-[hyaluronan](n) + UDP + H(+) [RHEA:20465]
  N-acetyl-beta-D-glucosaminyl-(1->4)-[hyaluronan](n) + UDP-alpha-D-glucuronate = [hyaluronan](n+1) + UDP + H(+) [RHEA:12528]

Pathway: hyaluronan biosynthesis (glycan biosynthesis) in Pandion haliaetus.
